Alanine, aspartate and glutamate metabolism - Parasynechococcus marenigrum
KEGG pathway syw00250
Organism: Parasynechococcus marenigrum (Prokaryotes > Bacteria > Cyanobacteriota > Parasynechococcus)
The steps and any description are KEGG's general ones. This genome's genes are matched to them by orthology.
Class: Metabolism > Amino acid metabolism

## Reactions
L-Glutamate => L-Glutamine. ATP + L-Glutamate + Ammonia <=> ADP + Orthophosphate + L-Glutamine (R00253, EC 6.3.1.2). Catalysed by glutamine synthetase: glnA (SYNW1073).
L-Glutamine => Ammonia + L-Glutamate. L-Glutamine + H2O <=> L-Glutamate + Ammonia (R00256, EC 3.5.1.2, 6.3.5.5). Catalysed by carbamoyl-phosphate synthase large subunit: carB (SYNW0830); carbamoyl-phosphate synthase small subunit: carA (SYNW1026); phosphoribosylformylglycinamidine synthase subunit PurQ / glutaminase: purQ (SYNW0793).
L-Glutamine => Carbamoyl phosphate. 2 ATP + L-Glutamine + HCO3- + H2O <=> 2 ADP + Orthophosphate + L-Glutamate + Carbamoyl phosphate (R00575, EC 6.3.5.5). Catalysed by carbamoyl-phosphate synthase large subunit: carB; carbamoyl-phosphate synthase small subunit: carA.
L-Glutamine => D-Glucosamine 6-phosphate. L-Glutamine + D-Fructose 6-phosphate <=> L-Glutamate + D-Glucosamine 6-phosphate (R00768, EC 2.6.1.16). Catalysed by glutamine---fructose-6-phosphate transaminase (isomerizing): glmS (SYNW0145).
L-Glutamine => 5-Phosphoribosylamine. 5-Phosphoribosylamine + Diphosphate + L-Glutamate <=> L-Glutamine + 5-Phospho-alpha-D-ribose 1-diphosphate + H2O (R01072, EC 2.4.2.14). Catalysed by amidophosphoribosyltransferase: purF (SYNW0004).
Pyruvate => L-Alanine. L-Alanine + NAD+ + H2O <=> Pyruvate + Ammonia + NADH + H+ (R00396, EC 1.4.1.1). Catalysed by alanine dehydrogenase: ald (SYNW0501).
L-Alanine => Pyruvate. L-Alanine + Glyoxylate <=> Pyruvate + Glycine (R00369, EC 2.6.1.44). Catalysed by alanine-glyoxylate transaminase / serine-glyoxylate transaminase / serine-pyruvate transaminase: spt (SYNW1075).
L-Aspartate <=> Oxaloacetate. L-Aspartate + 2-Oxoglutarate <=> Oxaloacetate + L-Glutamate (R00355, EC 2.6.1.1). Catalysed by aspartate aminotransferase: aspC (SYNW1171).
L-Aspartate => Oxaloacetate. L-Aspartate + H2O + Oxygen <=> Oxaloacetate + Ammonia + Hydrogen peroxide (R00357, EC 1.4.3.16). Catalysed by L-aspartate oxidase: nadB (SYNW2192).
L-Asparagine => L-Aspartate. L-Asparagine + H2O <=> L-Aspartate + Ammonia (R00485, EC 3.5.1.1). Catalysed by L-asparaginase: yccC (SYNW2317), SYNW0834.
N-Acetyl-L-aspartate => L-Aspartate. N-Acetyl-L-aspartate + H2O <=> Acetate + L-Aspartate (R00488, EC 3.5.1.15). Catalysed by aspartoacylase: SYNW1922.
L-Aspartate <=> L-Asparagine. ATP + L-Aspartate + L-Glutamine + H2O <=> AMP + Diphosphate + L-Asparagine + L-Glutamate (R00578, EC 6.3.5.4). Catalysed by asparagine synthase (glutamine-hydrolysing): asnB (SYNW2453).
L-Aspartate => N6-(1,2-Dicarboxyethyl)-AMP. GTP + IMP + L-Aspartate <=> GDP + Orthophosphate + N6-(1,2-Dicarboxyethyl)-AMP (R01135, EC 6.3.4.4). Catalysed by adenylosuccinate synthase: purA (SYNW1773).
N6-(1,2-Dicarboxyethyl)-AMP => Fumarate. N6-(1,2-Dicarboxyethyl)-AMP <=> Fumarate + AMP (R01083, EC 4.3.2.2). Catalysed by adenylosuccinate lyase: purB (SYNW0405).
L-Aspartate => N-Carbamoyl-L-aspartate. Carbamoyl phosphate + L-Aspartate <=> Orthophosphate + N-Carbamoyl-L-aspartate (R01397, EC 2.1.3.2). Catalysed by aspartate carbamoyltransferase catalytic subunit: pyrB (SYNW2454), pyrB (SYNW0296).
L-Aspartate => N-(L-Arginino)succinate. ATP + L-Citrulline + L-Aspartate <=> AMP + Diphosphate + N-(L-Arginino)succinate (R01954, EC 6.3.4.5). Catalysed by argininosuccinate synthase: argG (SYNW2513).
N-(L-Arginino)succinate => Fumarate. N-(L-Arginino)succinate <=> Fumarate + L-Arginine (R01086, EC 4.3.2.1). Catalysed by argininosuccinate lyase: argH (SYNW0013).

## Compounds on the reference map, across all species
Ammonia; Pyruvate; L-Glutamate; 2-Oxoglutarate; Oxaloacetate; L-Alanine; Succinate; L-Aspartate; L-Glutamine; Fumarate; L-Asparagine; Citrate; Carbamoyl phosphate; Succinate semialdehyde; 4-Aminobutanoate; D-Glucosamine 6-phosphate; D-Aspartate; N-Carbamoyl-L-aspartate; 2-Oxoglutaramate; N-Acetyl-L-aspartate; 2-Oxosuccinamate; 5-Phosphoribosylamine; N-(L-Arginino)succinate; N6-(1,2-Dicarboxyethyl)-AMP; (S)-1-Pyrroline-5-carboxylate; N-Acetylaspartylglutamate; beta-Citryl-L-glutamate; N-Acetylaspartylglutamylglutamate

## Related pathways
Glycolysis / Gluconeogenesis; Citrate cycle (TCA cycle); Arginine biosynthesis; Purine metabolism; Pyrimidine metabolism; Glycine, serine and threonine metabolism; Monobactam biosynthesis; Lysine biosynthesis; Arginine and proline metabolism; Histidine metabolism; beta-Alanine metabolism; Cyanoamino acid metabolism; D-Amino acid metabolism; Glutathione metabolism; Amino sugar and nucleotide sugar metabolism; Pyruvate metabolism; Glyoxylate and dicarboxylate metabolism; Butanoate metabolism; C5-Branched dibasic acid metabolism; Nicotinate and nicotinamide metabolism; Pantothenate and CoA biosynthesis; Porphyrin metabolism; Nitrogen metabolism
